Organism: Mus musculus (translated from human by orthology)
Evidence: text mining, prediction, high-throughput screens or automatic expansion of pathway diagrams; not curated as such by hand

Text-mined or predicted regulation:
- Transcription factors without a cited paper, each regulates transcription of [this gene product]: Cebpa, Egr1, Ets1, Stat1, Tfap2c [PAZAR, DoRothEA confidence D]

Target: Tmco6
Identifier: Q8BQX5
Protein name: Transmembrane and coiled-coil domain-containing protein 6